Cell wall organisation > hemicellulose > xyloglucan > modification and degradation > xyloglucan O-acetyltransferase (AXY4)
Trochodendron aralioides, MapMan bin assignment (PLAZA 5.0)

Identifier: 21.2.1.2.2
Parent bin: Cell wall organisation > hemicellulose > xyloglucan > modification and degradation

Genes assigned to this bin (3):
- TAR374G0499
- TAR629G1712
- TAR622G0645
